Clusters of the STRING functional association network
Organism: Pseudomonas chlororaphis

Mixed, incl. Penicillin and cephalosporin biosynthesis, and Protein of unknown function (DUF1656): AKA23028.1, AKA23029.1, AKA23030.1, AKA23031.1, AKA23032.1, AKA23033.1
Mixed, incl. L,D-transpeptidase catalytic domain, and Lipoprotein transport: AKA23349.1, AKA23350.1, AKA23351.1, AKA23352.1, AKA23353.1, AKA23625.1, AKA23626.1, AKA23628.1, AKA23851.1, AKA23852.1, AKA23853.1, AKA23854.1, AKA23855.1, AKA24555.1, AKA24558.1, AKA25363.1, AKA25364.1, AKA25365.1, AKA25366.1, AKA25550.1, AKA25549.1, AKA25551.1, AKA26460.1, AKA26461.1, AKA26462.1, AKA26463.1, AKA26464.1, AKA26810.1, AKA26811.1
Mixed, incl. L,D-transpeptidase catalytic domain, and Lipoprotein transport: AKA23349.1, AKA23350.1, AKA23351.1, AKA23352.1, AKA23353.1, AKA23851.1, AKA23852.1, AKA23853.1, AKA23854.1, AKA23855.1, AKA24555.1, AKA24558.1, AKA25363.1, AKA25364.1, AKA25365.1, AKA25366.1, AKA26460.1, AKA26461.1, AKA26462.1, AKA26463.1, AKA26464.1
Mixed, incl. Lipoprotein transport, and L,D-transpeptidase catalytic domain: AKA23349.1, AKA23350.1, AKA23351.1, AKA23352.1, AKA23353.1, AKA25363.1, AKA25364.1, AKA25365.1, AKA25366.1, AKA26460.1, AKA26461.1, AKA26462.1, AKA26463.1, AKA26464.1
Mixed, incl. L,D-transpeptidase catalytic domain, and GDSL-like Lipase/Acylhydrolase family: AKA23349.1, AKA23350.1, AKA23351.1, AKA23352.1, AKA23353.1, AKA26464.1
Mixed, incl. L,D-transpeptidase catalytic domain, and Aminoglycan biosynthetic process: AKA23851.1, AKA23852.1, AKA23853.1, AKA23854.1, AKA23855.1
Mixed, incl. Dioxin degradation, and Steroid metabolic process: AKA23625.1, AKA23626.1, AKA23628.1, AKA26810.1, AKA26811.1
Mostly uncharacterized, incl. Steroid hydroxylase activity, and ferredoxin-NADP+ reductase activity: AKA21614.1, AKA21666.1, AKA21768.1, AKA22310.1, rlmG, AKA22353.1, AKA22354.1, AKA22541.1, AKA22542.1, AKA22543.1, AKA22544.1, AKA22545.1, AKA22576.1, AKA22577.1, AKA22578.1, AKA22580.1, AKA22579.1, AKA22581.1, AKA22582.1, AKA23528.1, AKA23529.1, AKA23530.1, AKA23532.1, AKA23533.1, AKA23734.1, AKA23733.1, AKA24574.1, AKA24575.1, AKA24576.1, AKA24711.1, AKA24925.1, AKA24926.1, AKA24927.1, AKA25236.1, AKA26069.1, AKA26070.1, AKA26071.1, AKA26072.1, AKA26287.1, AKA26585.1, AKA26586.1, AKA26587.1, AKA26588.1, AKA26589.1, AKA26593.1, AKA26594.1, AKA27266.1, AKA27267.1
Mostly uncharacterized, incl. ferredoxin-NADP+ reductase activity, and Response to UV: AKA21614.1, AKA21666.1, AKA22310.1, rlmG, AKA22353.1, AKA22354.1, AKA22576.1, AKA22577.1, AKA22578.1, AKA22580.1, AKA22579.1, AKA22581.1, AKA22582.1, AKA24574.1, AKA24575.1, AKA24576.1, AKA25236.1, AKA26069.1, AKA26070.1, AKA26071.1, AKA26072.1, AKA26287.1, AKA26585.1, AKA26586.1, AKA26587.1, AKA26588.1, AKA26589.1, AKA26593.1, AKA26594.1
Mixed, incl. Response to UV, and Putative zinc- or iron-chelating domain: AKA21614.1, AKA22576.1, AKA22577.1, AKA22578.1, AKA22580.1, AKA22579.1, AKA22581.1, AKA22582.1, AKA26588.1, AKA26589.1, AKA26593.1, AKA26594.1
Response to UV, and Putative zinc- or iron-chelating domain: AKA21614.1, AKA22576.1, AKA22577.1, AKA22578.1, AKA22580.1, AKA22579.1
Mixed, incl. Response to salt, and Steroid hydroxylase activity: AKA22581.1, AKA22582.1, AKA26588.1, AKA26589.1, AKA26593.1, AKA26594.1
Mostly uncharacterized, incl. NYN domain, and RNA methyltransferase TrmJ/LasT: AKA21666.1, AKA22310.1, rlmG, AKA24574.1, AKA24575.1, AKA24576.1, AKA25236.1, AKA26069.1, AKA26070.1, AKA26071.1, AKA26072.1
Mixed, incl. NYN domain, and RNA methyltransferase TrmJ/LasT: AKA21666.1, AKA22310.1, rlmG, AKA25236.1, AKA26072.1
Mixed, incl. Protein-disulfide reductase activity, and 3-alpha domain: AKA21768.1, AKA22541.1, AKA22542.1, AKA22543.1, AKA22544.1, AKA22545.1, AKA23528.1, AKA23529.1, AKA23530.1, AKA23532.1, AKA23533.1, AKA24711.1, AKA24925.1, AKA24926.1, AKA24927.1
Mixed, incl. 3-alpha domain, and Transcription antitermination: AKA22541.1, AKA22542.1, AKA22543.1, AKA22544.1, AKA22545.1
Mixed, incl. NmrA-like family, and Peptidyl-glutamic acid modification: AKA23528.1, AKA23529.1, AKA23530.1, AKA23532.1, AKA23533.1
Mostly uncharacterized, incl. Selenium, and Patatin-like phospholipase: AKA22502.1, AKA22503.1, AKA22595.1, AKA22596.1, AKA22597.1, AKA22598.1, AKA22600.1, AKA22601.1, AKA23182.1, AKA23183.1, AKA23337.1, AKA23338.1, AKA23389.1, AKA23390.1, AKA24138.1, selU, selD, AKA25322.1, rlmM, AKA25981.1, AKA25982.1, AKA26016.1, AKA26064.1, AKA26065.1, AKA26066.1, AKA26067.1, AKA27037.1, AKA27038.1, nhaP2, AKA27041.1, selO
Mostly uncharacterized, incl. Selenium, and Patatin-like phospholipase: AKA23182.1, AKA23183.1, AKA23337.1, AKA23338.1, AKA24138.1, selU, selD, AKA25322.1, rlmM, AKA25981.1, AKA25982.1, AKA26016.1, AKA26064.1, AKA26065.1, AKA26066.1, AKA26067.1, AKA27037.1, AKA27038.1, nhaP2, AKA27041.1, selO
Mixed, incl. FtsJ-like methyltransferase, and Prolyl oligopeptidase family: AKA24138.1, rlmM, AKA26016.1, AKA26064.1, AKA26065.1, AKA26066.1, AKA26067.1
Mixed, incl. Carboxypeptidase, and Lipoic acid metabolism: AKA22262.1, AKA22263.1, rsfS, rlmH, AKA22270.1, rlpA, AKA22272.1, AKA22273.1, lipB, lipA, AKA22276.1, AKA25601.1, AKA26550.1
Mixed, incl. Selenium, and Protein adenylylation: AKA23337.1, AKA23338.1, selU, selD, AKA25322.1, AKA27037.1, AKA27038.1, nhaP2, AKA27041.1, selO
Selenium, and Patatin-like phospholipase: AKA23337.1, AKA23338.1, selU, selD, AKA25322.1
Mixed, incl. Protein adenylylation, and Cell division protein ZapA: AKA27037.1, AKA27038.1, nhaP2, AKA27041.1, selO
Mixed, incl. Lytic transglycosylase activity, and Acid phosphatase homologues: AKA22262.1, AKA22263.1, rsfS, rlmH, AKA22270.1, rlpA
Mixed, incl. Peptidase M48, and Single-stranded DNA binding: AKA22595.1, AKA22596.1, AKA22597.1, AKA22598.1, AKA22600.1, AKA22601.1
Mostly uncharacterized, incl. RNA modification, and Lytic transglycosylase activity: AKA21511.1, AKA21512.1, AKA21514.1, AKA21875.1, AKA22277.1, AKA22282.1, AKA22283.1, AKA22602.1, AKA23022.1, AKA23735.1, AKA24588.1, uppP, AKA25056.1, AKA25057.1, AKA25058.1, AKA25398.1, AKA25399.1, AKA25400.1, AKA26272.1, AKA26273.1, AKA26276.1, kup, AKA26281.1, rimO, AKA26283.1, AKA26284.1, AKA26285.1, AKA26286.1, rsmJ, AKA26396.1, AKA26433.1, AKA26434.1, AKA26435.1, AKA26436.1, AKA26437.1, AKA26634.1, AKA26752.1, AKA26753.1, AKA26754.1, AKA26755.1, AKA27160.1, trmL, AKA27162.1
Mostly uncharacterized, incl. Lytic transglycosylase activity, and DHHA1 domain: AKA21511.1, AKA21512.1, AKA21514.1, AKA21875.1, AKA22277.1, AKA22282.1, AKA22283.1, AKA23022.1, AKA23735.1, AKA25398.1, AKA25399.1, AKA25400.1, kup, AKA26281.1, rimO, AKA26283.1, AKA26284.1, AKA26285.1, AKA26286.1, AKA26433.1, AKA26434.1, AKA26435.1, AKA26436.1, AKA26437.1, AKA26634.1, AKA26752.1, AKA26753.1, AKA26754.1, AKA26755.1
Mostly uncharacterized, incl. Lytic transglycosylase activity, and DHHA1 domain: AKA21511.1, AKA21512.1, AKA21514.1, AKA21875.1, AKA22277.1, AKA22282.1, AKA22283.1, AKA23022.1, AKA23735.1, kup, AKA26281.1, rimO, AKA26283.1, AKA26284.1, AKA26285.1, AKA26286.1, AKA26433.1, AKA26434.1, AKA26435.1, AKA26436.1, AKA26437.1, AKA26634.1
Mostly uncharacterized, incl. DHHA1 domain, and Alkylthioltransferase activity: AKA23735.1, kup, AKA26281.1, rimO, AKA26283.1, AKA26284.1, AKA26285.1, AKA26286.1, AKA26433.1, AKA26434.1, AKA26435.1, AKA26436.1, AKA26437.1
Mixed, incl. Alkylthioltransferase activity, and Prokaryotic cytochrome b561: AKA23735.1, rimO, AKA26283.1, AKA26284.1, AKA26285.1, AKA26286.1
Mixed, incl. DHHA1 domain, and Restriction endonuclease type II-like: AKA26433.1, AKA26434.1, AKA26435.1, AKA26436.1, AKA26437.1
Mixed, incl. Lytic transglycosylase activity, and Intracellular transport: AKA21511.1, AKA21512.1, AKA21514.1, AKA21875.1, AKA26634.1
Mostly uncharacterized, incl. Protein glycosylation: AKA25398.1, AKA25399.1, AKA25400.1, AKA26752.1, AKA26753.1, AKA26754.1, AKA26755.1
Mostly uncharacterized, incl. Nucleotide transport, and Undecaprenyl-diphosphatase activity: AKA22602.1, AKA24588.1, uppP, AKA25056.1, AKA25057.1, AKA25058.1, AKA26272.1, AKA26273.1, AKA26276.1, rsmJ, AKA26396.1
Mixed, incl. Undecaprenyl-diphosphatase activity, and rRNA (guanine-N2-)-methyltransferase activity: AKA22602.1, AKA24588.1, uppP, rsmJ, AKA26396.1
Mixed, incl. LemA family, and TPM domain: AKA23221.1, AKA23222.1, htpX, AKA23572.1, AKA23573.1, AKA23574.1, AKA23576.1, AKA23857.1, AKA25147.1, AKA25146.1, AKA25148.1, AKA25149.1, AKA25538.1, AKA25539.1, AKA25542.1, AKA26173.1, AKA26174.1, AKA26175.1, AKA26176.1, AKA26421.1, AKA26814.1, AKA26875.1, AKA26876.1, AKA26877.1, AKA26878.1
Mixed, incl. LemA family, and TPM domain: htpX, AKA23572.1, AKA23573.1, AKA23574.1, AKA23576.1, AKA23857.1, AKA25147.1, AKA25146.1, AKA25148.1, AKA25149.1, AKA25538.1, AKA25539.1, AKA25542.1, AKA26173.1, AKA26174.1, AKA26175.1, AKA26176.1, AKA26421.1, AKA26814.1
Mixed, incl. Peptidase family M48, and Sodium/calcium exchanger protein: htpX, AKA23857.1, AKA25147.1, AKA25146.1, AKA25148.1, AKA25149.1, AKA26421.1, AKA26814.1
Mixed, incl. TPM domain, and LemA family: AKA25538.1, AKA25539.1, AKA25542.1, AKA26173.1, AKA26174.1, AKA26175.1, AKA26176.1
